Regulon: Prupe.2G012800 targets
Species: Prunus persica
Database: PlantRegMap
Method: promoter motif matches that lie in conserved elements or pass the FunTFBS conservation filter

Targets with a functional binding site (FunTFBS) (53):
Prupe.1G083300, Prupe.1G084800, Prupe.1G116500, Prupe.1G133500, Prupe.1G175900, Prupe.1G176000, Prupe.1G199200, Prupe.1G339500, Prupe.1G369600, Prupe.1G383800, Prupe.1G530300, Prupe.2G001800, Prupe.2G151100, Prupe.2G175400, Prupe.2G237700, Prupe.2G254100, Prupe.2G279200, Prupe.2G295800, Prupe.2G316200, Prupe.2G328900, Prupe.3G031500, Prupe.3G058600, Prupe.3G099300, Prupe.3G124500, Prupe.3G261800,
Prupe.3G303300, Prupe.3G308300, Prupe.4G060100, Prupe.4G182000, Prupe.4G183100, Prupe.4G247800, Prupe.4G266700, Prupe.5G035900, Prupe.5G045500, Prupe.5G105500, Prupe.5G125700, Prupe.5G174900, Prupe.6G151500, Prupe.6G201200, Prupe.6G223300, Prupe.6G238500, Prupe.6G306200, Prupe.6G315600, Prupe.6G360300, Prupe.6G362000, Prupe.7G027100, Prupe.7G059700, Prupe.7G062200, Prupe.7G091700, Prupe.7G253900,
Prupe.7G254400, Prupe.7G267500, Prupe.8G008200

Targets with a motif in a conserved element (378):
Prupe.1G011500, Prupe.1G011900, Prupe.1G013700, Prupe.1G018000, Prupe.1G028400, Prupe.1G028500, Prupe.1G049200, Prupe.1G060700, Prupe.1G060900, Prupe.1G070500, Prupe.1G075800, Prupe.1G087900, Prupe.1G123000, Prupe.1G129500, Prupe.1G133200, Prupe.1G135500, Prupe.1G155400, Prupe.1G156100, Prupe.1G176400, Prupe.1G193000, Prupe.1G196600, Prupe.1G204900, Prupe.1G221900, Prupe.1G236500, Prupe.1G242800,
Prupe.1G244400, Prupe.1G261700, Prupe.1G264400, Prupe.1G265300, Prupe.1G267500, Prupe.1G295200, Prupe.1G300800, Prupe.1G301200, Prupe.1G308400, Prupe.1G308500, Prupe.1G338800, Prupe.1G338900, Prupe.1G344700, Prupe.1G349200, Prupe.1G358500, Prupe.1G373700, Prupe.1G374800, Prupe.1G383400, Prupe.1G410200, Prupe.1G412100, Prupe.1G415200, Prupe.1G419700, Prupe.1G425600, Prupe.1G426000, Prupe.1G468400,
Prupe.1G501500, Prupe.1G503300, Prupe.1G525100, Prupe.1G526400, Prupe.1G528500, Prupe.1G530100, Prupe.1G546200, Prupe.1G582100, Prupe.1G585100, Prupe.2G002000, Prupe.2G027600, Prupe.2G028900, Prupe.2G039000, Prupe.2G070600, Prupe.2G077200, Prupe.2G080400, Prupe.2G093800, Prupe.2G108300, Prupe.2G113900, Prupe.2G116600, Prupe.2G125600, Prupe.2G135000, Prupe.2G135400, Prupe.2G139200, Prupe.2G143700,
Prupe.2G154500, Prupe.2G154800, Prupe.2G196100, Prupe.2G211800, Prupe.2G230900, Prupe.2G235300, Prupe.2G239700, Prupe.2G240500, Prupe.2G247200, Prupe.2G247300, Prupe.2G258400, Prupe.2G269800, Prupe.2G270600, Prupe.2G285900, Prupe.2G287900, Prupe.2G288000, Prupe.2G300100, Prupe.2G306800, Prupe.2G306900, Prupe.2G309000, Prupe.2G310600, Prupe.2G313800, Prupe.2G319800, Prupe.2G324500, Prupe.3G008500,
Prupe.3G031300, Prupe.3G035600, Prupe.3G036600, Prupe.3G048900, Prupe.3G052100, Prupe.3G059900, Prupe.3G065400, Prupe.3G068700, Prupe.3G074800, Prupe.3G075500, Prupe.3G107300, Prupe.3G117600, Prupe.3G126200, Prupe.3G133500, Prupe.3G146700, Prupe.3G149200, Prupe.3G153000, Prupe.3G153300, Prupe.3G157000, Prupe.3G165100, Prupe.3G173700, Prupe.3G178400, Prupe.3G183200, Prupe.3G184000, Prupe.3G193400,
Prupe.3G201000, Prupe.3G201300, Prupe.3G204900, Prupe.3G209900, Prupe.3G212500, Prupe.3G215200, Prupe.3G221700, Prupe.3G231200, Prupe.3G236100, Prupe.3G242400, Prupe.3G246700, Prupe.3G259800, Prupe.3G260600, Prupe.3G262200, Prupe.3G265200, Prupe.3G265300, Prupe.3G267100, Prupe.3G267800, Prupe.3G267900, Prupe.3G269800, Prupe.3G277100, Prupe.3G278500, Prupe.3G286100, Prupe.3G307600, Prupe.3G307700,
Prupe.3G311500, Prupe.3G313800, Prupe.4G002500, Prupe.4G007500, Prupe.4G008600, Prupe.4G014600, Prupe.4G016600, Prupe.4G030800, Prupe.4G036700, Prupe.4G040500, Prupe.4G040800, Prupe.4G043300, Prupe.4G050700, Prupe.4G052300, Prupe.4G060200, Prupe.4G063200, Prupe.4G065700, Prupe.4G066600, Prupe.4G071600, Prupe.4G076700, Prupe.4G076900, Prupe.4G081500, Prupe.4G081600, Prupe.4G088100, Prupe.4G094900,
Prupe.4G099600, Prupe.4G100400, Prupe.4G101500, Prupe.4G102200, Prupe.4G105700, Prupe.4G108100, Prupe.4G109200, Prupe.4G109300, Prupe.4G111900, Prupe.4G112700, Prupe.4G113300, Prupe.4G137900, Prupe.4G139900, Prupe.4G146400, Prupe.4G146500, Prupe.4G147300, Prupe.4G147900, Prupe.4G151600, Prupe.4G154300, Prupe.4G154400, Prupe.4G158500, Prupe.4G164700, Prupe.4G171100, Prupe.4G177000, Prupe.4G187400,
Prupe.4G197200, Prupe.4G201200, Prupe.4G212400, Prupe.4G212500, Prupe.4G221000, Prupe.4G222100, Prupe.4G234900, Prupe.4G266300, Prupe.4G271000, Prupe.4G274500, Prupe.4G276300, Prupe.4G280400, Prupe.5G008600, Prupe.5G022800, Prupe.5G022900, Prupe.5G023000, Prupe.5G023100, Prupe.5G023400, Prupe.5G031700, Prupe.5G037400, Prupe.5G039600, Prupe.5G050400, Prupe.5G071600, Prupe.5G084000, Prupe.5G090800,
Prupe.5G101200, Prupe.5G110100, Prupe.5G111800, Prupe.5G112300, Prupe.5G117500, Prupe.5G117800, Prupe.5G125200, Prupe.5G132000, Prupe.5G146600, Prupe.5G147300, Prupe.5G147400, Prupe.5G148700, Prupe.5G180200, Prupe.5G182700, Prupe.5G191200, Prupe.5G195100, Prupe.5G200200, Prupe.5G204000, Prupe.5G207400, Prupe.5G208400, Prupe.5G210200, Prupe.5G212800, Prupe.5G215500, Prupe.5G216500, Prupe.5G219200,
Prupe.5G228700, Prupe.5G229000, Prupe.5G233100, Prupe.5G239700, Prupe.5G240900, Prupe.6G000500, Prupe.6G002000, Prupe.6G005100, Prupe.6G010200, Prupe.6G012500, Prupe.6G015700, Prupe.6G016100, Prupe.6G018000, Prupe.6G037000, Prupe.6G042200, Prupe.6G049300, Prupe.6G053300, Prupe.6G057400, Prupe.6G060200, Prupe.6G063600, Prupe.6G068000, Prupe.6G071400, Prupe.6G072900, Prupe.6G074100, Prupe.6G079400,
Prupe.6G092600, Prupe.6G097300, Prupe.6G103500, Prupe.6G120000, Prupe.6G122900, Prupe.6G132400, Prupe.6G152200, Prupe.6G166500, Prupe.6G178800, Prupe.6G179700, Prupe.6G182400, Prupe.6G183500, Prupe.6G185800, Prupe.6G214400, Prupe.6G231500, Prupe.6G235400, Prupe.6G237300, Prupe.6G243200, Prupe.6G245200, Prupe.6G245700, Prupe.6G257900, Prupe.6G260400, Prupe.6G268300, Prupe.6G268500, Prupe.6G271600,
Prupe.6G291400, Prupe.6G299100, Prupe.6G302300, Prupe.6G304600, Prupe.6G309600, Prupe.6G312000, Prupe.6G325400, Prupe.6G327600, Prupe.6G332700, Prupe.6G334400, Prupe.6G340800, Prupe.6G343200, Prupe.6G343300, Prupe.6G352000, Prupe.6G358500, Prupe.6G361200, Prupe.6G362100, Prupe.7G011300, Prupe.7G023800, Prupe.7G024500, Prupe.7G037800, Prupe.7G041600, Prupe.7G082100, Prupe.7G088500, Prupe.7G094300,
Prupe.7G103700, Prupe.7G109500, Prupe.7G110200, Prupe.7G112700, Prupe.7G121700, Prupe.7G127000, Prupe.7G135400, Prupe.7G144400, Prupe.7G146400, Prupe.7G150500, Prupe.7G150900, Prupe.7G156100, Prupe.7G162600, Prupe.7G168100, Prupe.7G174500, Prupe.7G178900, Prupe.7G195600, Prupe.7G202600, Prupe.7G209800, Prupe.7G211200, Prupe.7G213400, Prupe.7G213700, Prupe.7G216100, Prupe.7G230400, Prupe.7G231200,
Prupe.7G234600, Prupe.7G245000, Prupe.7G247500, Prupe.7G251600, Prupe.7G262300, Prupe.7G268300, Prupe.8G013900, Prupe.8G018000, Prupe.8G028800, Prupe.8G061200, Prupe.8G085500, Prupe.8G112900, Prupe.8G119100, Prupe.8G123000, Prupe.8G126400, Prupe.8G129300, Prupe.8G139400, Prupe.8G157800, Prupe.8G164300, Prupe.8G166800, Prupe.8G168800, Prupe.8G194900, Prupe.8G198700, Prupe.8G206700, Prupe.8G216500,
Prupe.8G227900, Prupe.8G242800, Prupe.8G258500
